Lactiplantibacillus plantarum SRCM100440
========================================

Carbohydrate-active enzymes of this genome, by CAZy family (locus or protein name [GenBank protein]).
Taxonomy ID: 1590
Lineage: cellular organisms; Bacteria; Bacillati; Bacillota; Bacilli; Lactobacillales; Lactobacillaceae; Lactiplantibacillus
Glycoside Hydrolases (GH) in 54 proteins; GlycosylTransferases (GT) in 42 proteins; Carbohydrate Esterases (CE) in 1 proteins; Auxiliary Activitys (AA) in 1 proteins; Carbohydrate-Binding Modules (CBM) in 12 proteins

GH1
  C7M32_02217 (Bgla_2) [QHM25691.1]
  C7M32_00615 (Bglh_1) [QHM24134.1]
  C7M32_01928 (Bglh_4) [QHM25406.1]
  C7M32_01924 (Bglh_2) [QHM25402.1]
  C7M32_02316 (BglC) [QHM25790.1]
  C7M32_02500 (Bgla_3) [QHM25970.1]
  C7M32_01925 (Bglh_3) [QHM25403.1]
  C7M32_02501 (Bgla_4) [QHM25971.1]
  C7M32_01391 (Bgla_1) [QHM24870.1]
  C7M32_01847 (GmuD) [QHM25325.1]
GH2
  C7M32_01955 (LacL) [QHM25433.1]
GH4
  C7M32_01855 (Sima_2) [QHM25333.1]
  C7M32_01851 (Sima_1) [QHM25329.1]
GH13
  C7M32_02147 (Mall_6) [QHM25621.1]
  C7M32_01848 (Mall_5) [QHM25326.1]
  C7M32_01636 (AmyB) [QHM25115.1]
  C7M32_01641 (Mall_3) [QHM25120.1]
  C7M32_01836 (Mall_4) [QHM25314.1]
  C7M32_01623 (Mall_1) [QHM25102.1]
  C7M32_01556 (TreA) [QHM25035.1]
  C7M32_01771 (ApU) [QHM25249.1]
  C7M32_01626 (Mall_2) [QHM25105.1]
  C7M32_02790 (Mall_7) [QHM26257.1]
GH20
  C7M32_01832 [QHM25310.1]
GH25
  C7M32_00838 (AcM) [QHM24336.1]
  C7M32_02470 [QHM25944.1]
  C7M32_00295 [QHM23815.1]
  C7M32_02250 [QHM25724.1]
GH25+CBM50
  C7M32_00047 [QHM23568.1]
GH31
  C7M32_01918 [QHM25396.1]
GH32
  C7M32_01628 (ScrB) [QHM25107.1]
GH36
  C7M32_01953 (Agask_2) [QHM25431.1]
  C7M32_01630 (Agask_1) [QHM25109.1]
GH38
  C7M32_01845 (MngB) [QHM25323.1]
GH42
  C7M32_01968 (GanA) [QHM25446.1]
GH65
  C7M32_01767 (TrepP) [QHM25245.1]
  C7M32_01921 (Trep_2) [QHM25399.1]
  C7M32_01634 (Malp_2) [QHM25113.1]
  C7M32_00326 (Malp_1) [QHM23846.1]
GH73
  C7M32_02615 (Lytg_2) [QHM26085.1]
  C7M32_00855 (Lytg_1) [QHM24353.1]
GH78
  C7M32_01966 [QHM25444.1]
  C7M32_01964 [QHM25442.1]
GH85+CBM32
  C7M32_01633 [QHM25112.1]
GH92
  C7M32_01842 [QHM25320.1]
GH125
  C7M32_01844 [QHM25322.1]
GH170
  C7M32_02510 [QHM25980.1]
  C7M32_01929 [QHM25407.1]
  C7M32_01569 [QHM25048.1]
GHnc
  C7M32_00039 (Iap_1) [QHM23560.1]
GT2
  C7M32_00298 (Epsh_1) [QHM23818.1]
  C7M32_00500 (Pgac_1) [QHM24019.1]
  C7M32_00056 [QHM23576.1]
  C7M32_02496 (Epsh_3) [QHM25966.1]
  C7M32_01416 (SunS) [QHM24895.1]
  C7M32_03010 (Wbnj_2) [QHM26452.1]
  C7M32_02974 (Pgac_2) [QHM26416.1]
  C7M32_00799 (Wbnj_1) [QHM24298.1]
  C7M32_00770 [QHM24269.1]
  C7M32_00584 (YkoT) [QHM24103.1]
  C7M32_00815 (Epsh_2) [QHM24314.1]
  C7M32_02557 (IcaA) [QHM26027.1]
  C7M32_00243 [QHM23763.1]
  C7M32_00771 (Glft2) [QHM24270.1]
GT4
  C7M32_00801 [QHM24300.1]
  C7M32_02447 (Gtf1_3) [QHM25921.1]
  C7M32_03008 (EpsF) [QHM26450.1]
  C7M32_00683 (Gtf1_1) [QHM24198.1]
  C7M32_00802 (Wbnh_1) [QHM24301.1]
  C7M32_02718 (Tage_3) [QHM26187.1]
  C7M32_02446 (Gtf1_2) [QHM25920.1]
  C7M32_02602 (PglH) [QHM26072.1]
  C7M32_00690 (Tage_2) [QHM24205.1]
  C7M32_00684 (Tage_1) [QHM24199.1]
  C7M32_00722 (CpoA) [QHM24221.1]
  C7M32_01550 (Tagf_1) [QHM25029.1]
  C7M32_00723 [QHM24222.1]
  C7M32_03007 (Wbnh_2) [QHM26449.1]
GT5
  C7M32_01773 (GlgA) [QHM25251.1]
GT26
  C7M32_01288 (TagA) [QHM24776.1]
GT28
  C7M32_02932 (MurG) [QHM26374.1]
GT35
  C7M32_01772 (GlgP) [QHM25250.1]
GT51
  C7M32_00307 (PonA) [QHM23827.1]
  C7M32_00605 (PbpF) [QHM24124.1]
GT111
  C7M32_00816 [QHM24315.1]
  C7M32_00763 [QHM24262.1]
GT113
  C7M32_00813 (WbbI) [QHM24312.1]
GT119
  C7M32_02976 (FtsW) [QHM26418.1]
  C7M32_02769 (Roda_2) [QHM26236.1]
  C7M32_00051 (Roda_1) [QHM23571.1]
GT125
  C7M32_00766 [QHM24265.1]
GT131
  C7M32_00812 [QHM24311.1]
CE9
  C7M32_01290 (NagA) [QHM24778.1]
AA10
  C7M32_00352 (GbpA) [QHM23872.1]
CBM34+GH13
  C7M32_02519 (BbmA) [QHM25989.1]
CBM48+GH13
  C7M32_01776 (GlgB) [QHM25254.1]
CBM50
  C7M32_01517 (Iap_3) [QHM24996.1]
  C7M32_00200 [QHM23720.1]
  C7M32_02004 [QHM25481.1]
  C7M32_01518 (Isaa_1) [QHM24997.1]
  C7M32_02444 (LytN) [QHM25918.1]
CBM50+CBM50
  C7M32_02957 (LytE) [QHM26399.1]
CBM50+GHnc
  C7M32_02313 (Isaa_3) [QHM25787.1]
  C7M32_02312 (Isaa_2) [QHM25786.1]